L-glutamate degradation via mesaconate pathway in Haloarcula salinisoli

Class: Amino-acid degradation. Proteins placed by automatic annotation (unreviewed entries).

Sub-pathway: acetate and pyruvate from L-glutamate
Step 1 of 4: methylaspartate mutase (EC 5.4.99.1). Genes: glmE (EGD98_02815, A0A8J7YAY2), glmS (EGD98_02810, A0A8J7YH36)
  (2S,3S)-3-methyl-L-aspartate = L-glutamate [RHEA:12857]
